salicylate glucosides biosynthesis IV

Organism: Miscanthus sinensis
Source: MsinensisCyc enzyme list, placed on PMN pathways by enzyme name (computationally predicted pathway/genome database)

Identifier: PWY-6762
Synonyms: SA glucosides biosynthesis IV; salicylate 2-O-β-D-glucoside biosynthesis; salicylic acid glucosides biosynthesis IV; SAG-β-D-glucoside biosynthesis; salicylic acid 2-O-β-D-glucoside biosynthesis
Pathway class: Salicylate Biosynthesis
Evidence in the reference record: experimental
References: PMID 20177744, 18248508

Summary (from the reference record of this pathway):
General Background Salicylic acid (salicylate; SA) is an aromatic compound commonly found throughout the plant kingdom that is also found in some bacteria. In plants SA affects numerous biological and physiological processes, including plant defense (via the systematic acquired resistance system [PMID 15283665, 12873532]), allelopathy, flowering, and stomatal movement. Given its important signaling role, plants often chemically modify SA by attaching glycosyl, methyl, or other groups to SA to alters its activity, volatility, or other properties. In particular, salicylate 2-O-β-D-glucoside (SAG) is believed to be more water-soluble than SA, thus enabling it enter the vacuole more easily via an ABC transporter or a H+-antiporter [PMID 15032822, 15871031]. This process may serve to prevent plants from being over-exposed to active SA and/or may enable the storage of this important signaling compound [PMID 18248508]. Notably, in some species, enzymes that perform this glucosylation are up-regulated as levels of SA rise. About This Pathway A number of plant species have been shown to catalyze the formation of SAG, such as Nicotiana tabacum (tobacco) [PMID 15871031], Populus (poplar) species and hybrids, [PMID 20177744, 17599371], Brassica napus [PMID 19449088], and Oryza sativa (rice) [PMID 12228500]. SAG may be further modified to produce additional salicylate glucosides that differ between species. For example, 2,5-dihydroxybenzoate 2-O-β-D-glucoside is made by Arabidopsis thaliana col (see salicylate glucosides biosynthesis I) [PMID 18248508].

Reaction steps:
1. salicylate + UDP-α-D-glucose => salicylate 2-O-β-D-glucoside + UDP + H+ (EC 2.4.1; RXN-11658)
   enzyme: salicylate glucosyltransferase, encoded by Misin16G190400, Misin06G212000, Misin05G239600, Misin06G211800, MisinT250000, Misin02G072000, Misin01G082600, Misin04G176000, Misin04G176100, Misin01G440300, Misin03G300300, MisinT127500, MisinT127700, Misin03G227400, Misin06G211900

Genes (15): Misin16G190400, Misin06G212000, Misin05G239600, Misin06G211800, MisinT250000, Misin02G072000, Misin01G082600, Misin04G176000, Misin04G176100, Misin01G440300, Misin03G300300, MisinT127500, MisinT127700, Misin03G227400, Misin06G211900
